One subsystem of AGORA2 Bacteroides fragilis ERR1204056, a genome-scale metabolic model of Bacteroides fragilis ERR1204056, version 2.01: 13 reactions and 8 genes.

1. Erythrose 4-phosphate dehydrogenase, EC 1.2.1.72
   D-Erythrose 4-phosphate + Water + Nicotinamide adenine dinucleotide <=> 4-Phospho-D-erythronate + 2 proton + Nicotinamide adenine dinucleotide - reduced  (cytosol)
   Genes: ERR1204056.contigs.RAST.CDS.2636
   MetaNetX MNXR1822

2. Erythronate 4-phosphate (4per) dehydrogenase, EC 1.1.1.290
   4-Phospho-D-erythronate + Nicotinamide adenine dinucleotide <=> proton + Nicotinamide adenine dinucleotide - reduced + 2-Oxo-3-hydroxy-4-phosphobutanoate  (cytosol)
   Genes: ERR1204056.contigs.RAST.CDS.990
   MetaNetX MNXR4160

3. O-Phospho-4-hydroxy-L-threonine:2-oxoglutarate aminotransferase, EC 2.6.1.52
   L-glutamate + 2-Oxo-3-hydroxy-4-phosphobutanoate <=> 2-Oxoglutarate + O-Phospho-4-hydroxy-L-threonine  (cytosol)
   Genes: ERR1204056.contigs.RAST.CDS.3251
   MetaNetX MNXR32039

4. 4-Hydroxy-L-threonine synthase, EC 4.2.3.1
   Water + O-Phospho-4-hydroxy-L-threonine => 4-Hydroxy-L-threonine + hydrogenphosphate  (cytosol)
   Genes: ERR1204056.contigs.RAST.CDS.4340
   MetaNetX MNXR239

5. NAD-dependent threonine 4-phosphate dehydrogenase, EC 1.1.1.262
   Nicotinamide adenine dinucleotide + O-Phospho-4-hydroxy-L-threonine <=> 2-Amino-3-oxo-4-phosphonooxybutyrate + proton + Nicotinamide adenine dinucleotide - reduced  (cytosol)
   Genes: ERR1204056.contigs.RAST.CDS.2747
   MetaNetX MNXR85368

6. pyridoxine 5-phosphate synthase, EC 2.6.99.2
   3-Amino-2-oxopropyl phosphate + 1-deoxy-D-xylulose 5-phosphate => 2 Water + proton + Pyridoxine 5-phosphate + hydrogenphosphate  (cytosol)
   Genes: ERR1204056.contigs.RAST.CDS.274
   MetaNetX MNXR8716

7. Pyridoxine 5-Phosphate Oxidase, EC 1.4.3.5
   O2 + Pyridoxine 5-phosphate => Hydrogen peroxide + Pyridoxal 5-phosphate  (cytosol)
   Genes: ERR1204056.contigs.RAST.CDS.521
   MetaNetX MNXR4138

8. pyridoxine 5-phosphate oxidase (anaerboic, EC 1.4.3.5
   Nicotinamide adenine dinucleotide + Pyridoxine 5-phosphate => proton + Nicotinamide adenine dinucleotide - reduced + Pyridoxal 5-phosphate  (cytosol)

9. Pyridoxine biosynthesis glutamine amidotransferase, EC 2.4.2.-
   Glyceraldehyde 3-phosphate + L-glutamine + D-ribulose 5-phosphate(2-) => L-glutamate + 3 Water + proton + hydrogenphosphate + Pyridoxal 5-phosphate  (cytosol)
   MetaNetX MNXR79873

10. Pyridoxamine Kinase, EC 2.7.1.35
   ATP + Pyridoxamine => ADP + proton + Pyridoxamine 5-phosphate  (cytosol)
   Genes: ERR1204056.contigs.RAST.CDS.3821
   Rhea 25107; KEGG R02493; MetaNetX MNXR103357

11. Pyridoxamine 5-Phosphate Oxidase, EC 1.4.3.5
   Water + O2 + Pyridoxamine 5-phosphate => Hydrogen peroxide + Ammonium + Pyridoxal 5-phosphate  (cytosol)
   Genes: ERR1204056.contigs.RAST.CDS.521
   MetaNetX MNXR84084

12. Pyridoxal Kinase, EC 2.7.1.35
   ATP + Pyridoxal => ADP + proton + Pyridoxal 5-phosphate  (cytosol)
   Genes: ERR1204056.contigs.RAST.CDS.3821
   Rhea 10227; KEGG R00174; MetaNetX MNXR103361

13. Pyridoxine Kinase, EC 2.7.1.35
   ATP + Pyridoxine => ADP + proton + Pyridoxine 5-phosphate  (cytosol)
   Genes: ERR1204056.contigs.RAST.CDS.3821
   Rhea 25111; KEGG R01909; MetaNetX MNXR103362

Genes: ERR1204056.contigs.RAST.CDS.4340, ERR1204056.contigs.RAST.CDS.2636, ERR1204056.contigs.RAST.CDS.3251, ERR1204056.contigs.RAST.CDS.521, ERR1204056.contigs.RAST.CDS.274, ERR1204056.contigs.RAST.CDS.990, ERR1204056.contigs.RAST.CDS.2747, ERR1204056.contigs.RAST.CDS.3821

Subsystem: Vitamin B6 metabolism